Benzoate degradation - Aminobacter aminovorans
KEGG pathway aak00362
Organism: Aminobacter aminovorans (Prokaryotes > Bacteria > Alphaproteobacteria > Aminobacter)
Projected from a reference pathway through KEGG orthologs, so not all of it need apply to this organism.
Class: Metabolism > Xenobiotics biodegradation and metabolism

Catechol ortho-cleavage, catechol => 3-oxoadipate (module M00568, partly present)
Step 1: Catechol => cis,cis-Muconate. Reaction R00817. No gene is listed for this step.
Step 2: cis,cis-Muconate <=> (S)-5-Oxo-2,5-dihydrofuran-2-acetate (R06989, EC 5.5.1.1). Catalysed by muconate cycloisomerase: AA2016_5619.
Step 3: (S)-5-Oxo-2,5-dihydrofuran-2-acetate <=> 2-Oxo-2,3-dihydrofuran-5-acetate. Reaction R06990. No gene is listed for this step.
Step 4: 2-Oxo-2,3-dihydrofuran-5-acetate => 3-Oxoadipate. 2-Oxo-2,3-dihydrofuran-5-acetate + H2O <=> 3-Oxoadipate (R02991, EC 3.1.1.24). Catalysed by 3-oxoadipate enol-lactonase: AA2016_0580.

Further reactions
- Cyclohexane-1-carboxylate => trans-4-Hydroxycyclohexanecarboxylate. Cyclohexane-1-carboxylate + 2 Reduced ferredoxin + Oxygen + 2 H+ <=> trans-4-Hydroxycyclohexanecarboxylate + 2 Oxidized ferredoxin + H2O (R13327, EC 1.14.15.40). Catalysed by 3-phenylpropionate/trans-cinnamate dioxygenase ferredoxin reductase component: AA2016_0502, AA2016_1169, AA2016_1196, AA2016_2135, AA2016_5380; ferredoxin, 2Fe-2S: AA2016_0623, AA2016_1168, AA2016_1195, AA2016_3872, AA2016_5379.
- Catechol => 2-Hydroxymuconate semialdehyde. Catechol + Oxygen <=> 2-Hydroxymuconate semialdehyde (R00816, EC 1.13.11.2). Catalysed by catechol 2,3-dioxygenase: AA2016_3149.
- 2-Hydroxy-2,4-pentadienoate => 4-Hydroxy-2-oxopentanoate. 2-Hydroxy-2,4-pentadienoate + H2O <=> 4-Hydroxy-2-oxopentanoate (R02601, EC 4.2.1.80). Catalysed by 2-keto-4-pentenoate hydratase: AA2016_6635.
- 4-Hydroxy-2-oxopentanoate => Acetaldehyde + Pyruvate. Acetaldehyde + Pyruvate <=> 4-Hydroxy-2-oxopentanoate (R00750, EC 4.1.3.39). Catalysed by 4-hydroxy 2-oxovalerate aldolase: AA2016_6633.
- Acetaldehyde <=> Acetyl-CoA. Acetaldehyde + CoA + NAD+ <=> Acetyl-CoA + NADH + H+ (R00228, EC 1.2.1.10). Catalysed by acetaldehyde dehydrogenase: AA2016_6634.
- 2-Hydroxymuconate <=> gamma-Oxalocrotonate (R03966, EC 5.3.2.6). Catalysed by 4-oxalocrotonate tautomerase: AA2016_0286, AA2016_4459, AA2016_5629, AA2016_5863, AA2016_6457.
- 3-Oxoadipyl-CoA => Succinyl-CoA + Acetyl-CoA. Succinyl-CoA + Acetyl-CoA <=> CoA + 3-Oxoadipyl-CoA (R00829, EC 2.3.1.16, 2.3.1.174). Catalysed by acetyl-CoA acyltransferase: AA2016_3648, AA2016_3676; 3-oxoadipyl-CoA thiolase: AA2016_5724.
- 2-Carboxy-2,5-dihydro-5-oxofuran-2-acetate <=> 2-Oxo-2,3-dihydrofuran-5-acetate. 2-Carboxy-2,5-dihydro-5-oxofuran-2-acetate <=> 2-Oxo-2,3-dihydrofuran-5-acetate + CO2 (R03470, EC 4.1.1.44). Catalysed by 4-carboxymuconolactone decarboxylase: AA2016_1264.
- Parapyruvate => Pyruvate. Parapyruvate <=> 2 Pyruvate (R00008, EC 4.1.3.17). Catalysed by 4-hydroxy-4-methyl-2-oxoglutarate aldolase: AA2016_5563, AA2016_5657, AA2016_5659.
- 4-Hydroxybenzoate <=> 3,4-Dihydroxybenzoate. 4-Hydroxybenzoate + Oxygen + NADPH + H+ <=> 3,4-Dihydroxybenzoate + NADP+ + H2O (R01298, EC 1.14.13.2). Catalysed by p-hydroxybenzoate 3-monooxygenase: AA2016_5656.
- 4-Hydroxybenzoyl-CoA => 4-Hydroxybenzoate. 4-Hydroxybenzoyl-CoA + H2O <=> 4-Hydroxybenzoate + CoA (R01301, EC 3.1.2.23). Catalysed by 4-hydroxybenzoyl-CoA thioesterase: AA2016_5727.
- 3-Hydroxypimeloyl-CoA => 3-Oxopimeloyl-CoA. 3-Hydroxypimeloyl-CoA + NAD+ <=> 3-Oxopimeloyl-CoA + NADH + H+ (R05305, EC 1.1.1.35). Catalysed by 3-hydroxyacyl-CoA dehydrogenase / enoyl-CoA hydratase / 3-hydroxybutyryl-CoA epimerase: AA2016_5324; 3-hydroxyacyl-CoA dehydrogenase: AA2016_3654, AA2016_5725.
- 3-Oxopimeloyl-CoA => Glutaryl-CoA. 3-Oxopimeloyl-CoA + CoA <=> Glutaryl-CoA + Acetyl-CoA (R05586, EC 2.3.1.16). Catalysed by acetyl-CoA acyltransferase: AA2016_3648, AA2016_3676.
- Glutaryl-CoA => Crotonoyl-CoA. Glutaryl-CoA + Electron-transferring flavoprotein <=> Crotonoyl-CoA + Reduced electron-transferring flavoprotein + CO2 (R02488, EC 1.3.8.6). Catalysed by glutaryl-CoA dehydrogenase: AA2016_4180.
- Crotonoyl-CoA => (S)-3-Hydroxybutanoyl-CoA. (S)-3-Hydroxybutanoyl-CoA <=> Crotonoyl-CoA + H2O (R03026, EC 4.2.1.17). Catalysed by enoyl-CoA hydratase: AA2016_5504; 3-hydroxyacyl-CoA dehydrogenase / enoyl-CoA hydratase / 3-hydroxybutyryl-CoA epimerase: AA2016_5324.
- (S)-3-Hydroxybutanoyl-CoA => Acetoacetyl-CoA. (S)-3-Hydroxybutanoyl-CoA + NADP+ <=> Acetoacetyl-CoA + NADPH + H+ (R01976, EC 1.1.1.157). Catalysed by 3-hydroxybutyryl-CoA dehydrogenase: AA2016_1759, AA2016_6389, AA2016_6393.
- Acetoacetyl-CoA => Acetyl-CoA. 2 Acetyl-CoA <=> CoA + Acetoacetyl-CoA (R00238, EC 2.3.1.16, 2.3.1.9). Catalysed by acetyl-CoA C-acetyltransferase: AA2016_3648, AA2016_3676, AA2016_1358, AA2016_1497, AA2016_4724, AA2016_4785, AA2016_5325, AA2016_6395.
- 4-Carboxy-4-hydroxy-2-oxoadipate <=> Oxaloacetate + Pyruvate (R00350, EC 4.1.3.17). Catalysed by 4-hydroxy-4-methyl-2-oxoglutarate aldolase: AA2016_5563, AA2016_5657, AA2016_5659.
- 3-Sulfocatechol => 2-Hydroxymuconate. 3-Sulfocatechol + Oxygen + H2O <=> 2-Hydroxymuconate + Sulfite (R07795, EC 1.13.11.2). Catalysed by catechol 2,3-dioxygenase: AA2016_3149.
